Pathway: Protein digestion and absorption - Trichechus manatus latirostris (Florida manatee)
KEGG pathway tmu04974
Organism: Trichechus manatus latirostris (Florida manatee) (Eukaryotes > Animals > Mammals > other Eutheria)
Genes are placed on KEGG's reference pathway by orthology. The organism may not use every step.
Class: Organismal Systems > Digestive system

[Genes]
* DPP4 (101340446): dipeptidyl-peptidase 4 [K01278; EC 3.4.14.5]
* PRCP (101351178): lysosomal Pro-X carboxypeptidase [K01285; EC 3.4.16.2]
* CPB1 (101345894): carboxypeptidase B [K01291; EC 3.4.17.2]
* CPA2 (101350660): carboxypeptidase A2 [K01298; EC 3.4.17.15]
* 101350804: carboxypeptidase B2 [K01300; EC 3.4.17.20]
* CPB2 (101351060): carboxypeptidase B2 [K01300; EC 3.4.17.20]
* PRSS2 (101342021): trypsin-2 [K01312; EC 3.4.21.4]
* 101342267: trypsin-like [K01312; EC 3.4.21.4]
* 101342773: trypsin-like [K01312; EC 3.4.21.4]
* 101343023: LOW QUALITY PROTEIN: trypsin-like [K01312; EC 3.4.21.4]
* 101343274: cationic trypsin-like [K01312; EC 3.4.21.4]
* 101340821: pancreatic endopeptidase E [K01345; EC 3.4.21.70]
* MME (101359371): neprilysin [K01389; EC 3.4.24.11]
* MEP1A (101348614): meprin A [K01395; EC 3.4.24.18]
* FXYD2 (111822243): sodium/potassium-transporting ATPase subunit gamma [K01538]
* ATP1A3 (101345071): sodium/potassium-transporting ATPase subunit alpha-3 [K01539; EC 7.2.2.13]
* 101355408: sodium/potassium-transporting ATPase subunit alpha-2 [K01539; EC 7.2.2.13]
* 101361490: LOW QUALITY PROTEIN: sodium/potassium-transporting ATPase subunit alpha-4 [K01539; EC 7.2.2.13]
* ATP1A1 (101361788): sodium/potassium-transporting ATPase subunit alpha-1 [K01539; EC 7.2.2.13]
* ATP1B4 (101343098): protein ATP1B4 isoform X3 [K01540]
* ATP1B3 (101343204): sodium/potassium-transporting ATPase subunit beta-3 [K01540]
* ATP1B2 (101352110): sodium/potassium-transporting ATPase subunit beta-2 [K01540]
* ATP1B1 (101358687): sodium/potassium-transporting ATPase subunit beta-1 isoform X1 [K01540]
* 101342521: LOW QUALITY PROTEIN: potassium voltage-gated channel subfamily E member 3-like [K04897]
* KCNE3 (101358330): potassium voltage-gated channel subfamily E member 3 [K04897]
* KCNK5 (101345550): potassium channel subfamily K member 5 [K04916]
* KCNQ1 (101358981): potassium voltage-gated channel subfamily KQT member 1 [K04926]
* KCNN4 (101351974): intermediate conductance calcium-activated potassium channel protein 4 [K04945]
* SLC6A19 (101342012): sodium-dependent neutral amino acid transporter B(0)AT1 isoform X1 [K05334]
* SLC1A1 (101358388): excitatory amino acid transporter 3 [K05612]
* SLC1A5 (101362045): neutral amino acid transporter B(0) [K05616]
* SLC8A3 (101341708): sodium\/calcium exchanger 3 isoform X1 [K05849]
* SLC8A2 (101341926): sodium\/calcium exchanger 2 isoform X2 [K05849]
* SLC8A1 (101356345): sodium\/calcium exchanger 1 isoform X1 [K05849]
* COL1A2 (101341020): collagen alpha-2(I) chain isoform X2 [K06236]
* COL1A1 (101354262): collagen alpha-1(I) chain [K06236]
* COL4A1 (101345305): collagen alpha-1(IV) chain [K06237]
* COL4A2 (101345564): collagen alpha-2(IV) chain [K06237]
* COL4A6 (101349706): collagen alpha-6(IV) chain [K06237]
* COL4A5 (101349964): collagen alpha-5(IV) chain isoform X2 [K06237]
* COL4A3 (101355897): collagen alpha-3(IV) chain [K06237]
* COL4A4 (101358346): collagen alpha-4(IV) chain [K06237]
* COL6A2 (101341513): collagen alpha-2(VI) chain [K06238]
* COL6A3 (101344163): collagen alpha-3(VI) chain [K06238]
* COL6A1 (101347197): collagen alpha-1(VI) chain [K06238]
* 101359051: collagen alpha-4(VI) chain-like [K06238]
* COL6A6 (101359739): collagen alpha-6(VI) chain [K06238]
* 105756545: LOW QUALITY PROTEIN: collagen alpha-5(VI) chain [K06238]
* SLC3A2 (101360954): 4F2 cell-surface antigen heavy chain [K06519]
* COL18A1 (101342029): collagen type XVIII alpha [K06823]
* COL17A1 (101361229): collagen type XVII alpha [K07603]
* COL9A3 (101344924): collagen alpha-3(IX) chain [K08131]
* COL9A2 (101352859): collagen alpha-2(IX) chain [K08131]
* COL9A1 (101358160): collagen alpha-1(IX) chain [K08131]
* COL12A1 (101344596): collagen type XII alpha [K08132]
* COL14A1 (101343071): collagen type XIV alpha [K08133]
* COL15A1 (101352770): collagen type XV alpha [K08135]
* SLC16A10 (101360652): monocarboxylate transporter 10 [K08187]
* MEP1B (101351008): meprin B [K08606; EC 3.4.24.63]
* CPA1 (101351783): carboxypeptidase A1 [K08779; EC 3.4.17.1]
* CPA3 (101345637): carboxypeptidase A3 [K08780; EC 3.4.17.1]
* CTRL (101354152): chymotrypsin-like protease [K09632; EC 3.4.21.-]
* ACE2 (101343545): angiotensin-converting enzyme 2 [K09708; EC 3.4.17.23]
* SLC9A3 (101343708): sodium\/hydrogen exchanger 3 [K12040]
* SLC7A8 (101342645): large neutral amino acids transporter small subunit 2 isoform X1 [K13781]
* SLC7A7 (101346026): Y+L amino acid transporter 1 isoform X1 [K13867]
* SLC7A9 (101346110): B(0,+)-type amino acid transporter 1 [K13868]
* 101350348: b(0,+)-type amino acid transporter 1-like [K13868]
* SLC15A1 (101348294): solute carrier family 15 member 1 [K14206]
* SLC38A2 (101346683): sodium-coupled neutral amino acid transporter 2 isoform X1 [K14207]
* XPNPEP2 (101350653): xaa-Pro aminopeptidase 2 [K14208; EC 3.4.11.9]
* SLC36A2 (101344765): proton-coupled amino acid transporter 2 [K14209]
* SLC36A4 (101344900): proton-coupled amino acid transporter 4 isoform X1 [K14209]
* SLC36A1 (101354401): proton-coupled amino acid transporter 1 [K14209]
* 101354808: LOW QUALITY PROTEIN: proton-coupled amino acid transporter 3 [K14209]
* SLC3A1 (101351382): neutral and basic amino acid transport protein rBAT [K14210]
* ELN (101343353): elastin [K14211]
* COL13A1 (101344904): collagen type XIII alpha [K16617]
* COL7A1 (101341873): collagen type VII alpha [K16628]
* COL21A1 (101352665): collagen type XXI alpha [K16629]
* COL10A1 (101343491): collagen type X alpha [K19479]
* COL2A1 (101343281): collagen alpha-1(II) chain [K19719]
* 101359491: collagen alpha-1(III) chain [K19720]
* COL5A3 (101344545): collagen alpha-3(V) chain [K19721]
* COL11A2 (101348485): collagen alpha-2(XI) chain isoform X1 [K19721]
* COL24A1 (101348905): collagen alpha-1(XXIV) chain isoform X1 [K19721]
* COL11A1 (101350228): collagen alpha-1(XI) chain [K19721]
* COL5A1 (101353199): collagen alpha-1(V) chain [K19721]
* COL5A2 (101354865): collagen alpha-2(V) chain [K19721]
* COL27A1 (101357024): collagen alpha-1(XXVII) chain [K19721]
* COL16A1 (101361928): collagen type XVI alpha [K24339]
* COL19A1 (101357902): collagen type XIX alpha [K24340]
* COL23A1 (101355577): collagen type XXIII alpha [K24355]
* COL25A1 (101346839): collagen type XXV alpha [K24356]
* COL20A1 (101356180): collagen type XX alpha [K24357]
* COL26A1 (101358695): collagen type XXVI alpha (EMI domain-containing protein 2) [K24358]
